Cellulose degradation in Trichophyton interdigitale MR816

Class: Glycan metabolism. Proteins placed by automatic annotation (unreviewed entries).

Other members. Genes: H109_07780 (A0A059IXB8), H109_05240 (A0A059J4Q8)
